A KEGG organism pathway
Organism: Campylobacter blaseri (Prokaryotes > Bacteria > Campylobacterota > Campylobacter)
Derived from the reference map by orthology, which does not show that the pathway is active here.

[Genes]
  cysE (CBLAS_0992): serine O-acetyltransferase [K00640; EC 2.3.1.30]

The pathway described above: Exopolysaccharide biosynthesis - Campylobacter blaseri
KEGG pathway cbla00543
Class: Metabolism > Glycan biosynthesis and metabolism
